Organism: Jimgerdemannia flammicorona. Proteins placed by automatic annotation (unreviewed entries).

Sub-pathway: selenocysteinyl-tRNA(Sec) from L-seryl-tRNA(Sec) (archaeal/eukaryal route)
Step 2 of 2: O-phospho-L-seryl-tRNA(Sec):L-selenocysteinyl-tRNA synthase (EC 2.9.1.2). Genes: BC936DRAFT_147250 (A0A433DL33), BC938DRAFT_476916 (A0A433PD97)
  O-phospho-L-seryl-tRNA(Sec) + selenophosphate + H2O = L-selenocysteinyl-tRNA(Sec) + 2 phosphate [RHEA:25041]

Not placed at a step:
Other members. Genes: BC936DRAFT_150102 (A0A433CZH8), BC936DRAFT_146448 (A0A433D7M5), BC938DRAFT_480744 (A0A433QHT0), BC938DRAFT_472107 (A0A433QUA2)

Pathway: selenocysteinyl-tRNA(Sec) biosynthesis (aminoacyl-trna biosynthesis) in Jimgerdemannia flammicorona.
